Pathway: Ribosome biogenesis in eukaryotes - Citrobacter freundii CFNIH1
KEGG pathway cfd03008
Organism: Citrobacter freundii CFNIH1 (Prokaryotes > Bacteria > Enterobacteria > Citrobacter)
Genes are placed on KEGG's reference pathway by orthology. The organism may not use every step.
Class: Genetic Information Processing > Translation

[Genes]
rnc (CFNIH1_24240): ribonuclease III [K03685; EC 3.1.26.3]
CFNIH1_08470: oligoribonuclease [K13288; EC 3.1.-.-]
